Sulfur metabolism in Desulfotomaculum putei DSM 12395
Subsystem of EMBL GEMs Desulfotomaculum putei DSM 12395, a genome-scale metabolic model of Desulfotomaculum putei DSM 12395. It holds 4 reactions and 2 genes.
The model file names no subsystems; reactions are grouped by the subsystem or pathway that their identifiers have in BiGG, VMH, KEGG or MetaCyc, so a group may be only a fragment of its pathway.

- 3 H2O + 3 Nicotinamide adenine dinucleotide phosphate + Methanethiol ⇌ 4 H+ + Methanesulfonate + 3 Nicotinamide adenine dinucleotide phosphate - reduced in the cytosol. Metanesulfonate reductase  NADPH2 (EC 1.8.2.2), no gene assigned.
- 2 Reduced glutathione + Thiosulfate ⇌ Oxidized glutathione + Hydrogen sulfide + Sulfite in the cytosol. Thiosulfate Reductase (EC 2.8.1.3), no gene assigned.
- 8 H+ + Sulfite + 3 Ferredoxin (reduced form 4:2) → 3 H2O + Hydrogen sulfide + 3 Ferredoxin (oxidized form 4:2) in the cytosol. Sulfite reductase (ferredoxin dependent), encoded by WP_073239830.1 and WP_073239993.1.
- 5 H+ + 3 Nicotinamide adenine dinucleotide phosphate - reduced + Sulfite → 3 H2O + Hydrogen sulfide + 3 Nicotinamide adenine dinucleotide phosphate in the cytosol. Sulfite reductase (NADPH2) (EC 1.8.1.2), encoded by WP_073239830.1 and WP_073239993.1.